Lipid A biosynthesis in Pyruvatibacter mobilis CGMCC 1.15125

Genome GCF_012848855.1 (Alphaproteobacteria); 9 of 9 orthologous groups present.

- LpxA, Acyl-[acyl carrier protein]--UDP-N-acetylglucosamine O-acyltransferase (COG1043; EC 2.3.1.129): HG718_RS07540 (WP_027844362.1, 272 aa)
  a (3R)-hydroxyacyl-[ACP] + UDP-N-acetyl-alpha-D-glucosamine = a UDP-3-O-[(3R)-3-hydroxyacyl]-N-acetyl-alpha-D-glucosamine + holo-[ACP]
- LpxC, UDP-3-O-acyl-N-acetylglucosamine deacetylase (COG0774; EC 3.5.1.108): HG718_RS03280 (WP_027842749.1, 325 aa)
  a UDP-3-O-[(3R)-3-hydroxyacyl]-N-acetyl-alpha-D-glucosamine + H2O = a UDP-3-O-[(3R)-3-hydroxyacyl]-alpha-D-glucosamine + acetate
- LpxD, UDP-3-O-[3-hydroxymyristoyl] glucosamine N-acyltransferase (COG1044; EC 2.3.1.191): HG718_RS07550 (WP_027844364.1, 342 aa)
  a UDP-3-O-[(3R)-3-hydroxyacyl]-alpha-D-glucosamine + a (3R)-hydroxyacyl-[ACP] = a UDP-2-N,3-O-bis[(3R)-3-hydroxyacyl]-alpha-D-glucosamine + holo-[ACP] + H(+)
- LpxB, Lipid A disaccharide synthetase (COG0763; EC 2.4.1.182): HG718_RS07530 (WP_160587575.1, 417 aa)
  a lipid X + a UDP-2-N,3-O-bis[(3R)-3-hydroxyacyl]-alpha-D-glucosamine = a lipid A disaccharide + UDP + H(+)
- LpxK, Tetraacyldisaccharide-1-P 4'-kinase (Lipid A 4'-kinase) (COG1663; EC 2.7.1.130): HG718_RS10350 (WP_160588369.1, 345 aa)
  a lipid A disaccharide + ATP = a lipid IVA + ADP + H(+)
- KdsA, 3-deoxy-D-manno-octulosonic acid (KDO) 8-phosphate synthase (COG2877; EC 2.5.1.55): HG718_RS07445 (WP_160588105.1, 278 aa)
  D-arabinose 5-phosphate + phosphoenolpyruvate + H2O = 3-deoxy-alpha-D-manno-2-octulosonate-8-phosphate + phosphate
- KdsB, CMP-2-keto-3-deoxyoctulosonic acid synthetase (COG1212; EC 2.7.7.38): HG718_RS12545 (WP_160586996.1, 268 aa)
  3-deoxy-alpha-D-manno-oct-2-ulosonate + CTP = CMP-3-deoxy-beta-D-manno-octulosonate + diphosphate
- KdtA, 3-deoxy-D-manno-octulosonic-acid transferase (COG1519; EC 2.4.99.12;EC 2.4.99.13): HG718_RS10345 (WP_244617755.1, 452 aa)
  a lipid IVA + CMP-3-deoxy-beta-D-manno-octulosonate = an alpha-Kdo-(2->6)-lipid IVA + CMP + H(+); an alpha-Kdo-(2->6)-lipid IVA + CMP-3-deoxy-beta-D-manno-octulosonate = an alpha-Kdo-(2->4)-alpha-Kdo-(2->6)-lipid IVA + CMP + H(+)
- LpxP, Palmitoleoyl-ACP: Kdo2-lipid-IV acyltransferase (COG1560; EC 2.3.1.242): HG718_RS10355 (WP_160588371.1, 291 aa)
  (9Z)-hexadecenoyl-[ACP] + alpha-Kdo-(2->4)-alpha-Kdo-(2->6)-lipid IVA (E. coli) = (9Z)-hexadecenoyl-(Kdo)2-lipid IVA (E. coli) + holo-[ACP]
